AMP biosynthesis via salvage pathway in Sulfitobacter undariae

Class: Purine metabolism. Proteins placed by automatic annotation (unreviewed entries).

Sub-pathway: AMP from ADP
Step 1 of 1: adenylate kinase (EC 2.7.4.3). Genes: adk (GGR95_000337, A0A7W6GZL8)
  AMP + ATP = 2 ADP [RHEA:12973]

Sub-pathway: AMP from adenine
Step 1 of 1: adenine phosphoribosyltransferase (EC 2.4.2.7). Genes: apt (GGR95_000516, A0A7W6GZD2)
  AMP + diphosphate = 5-phospho-alpha-D-ribose 1-diphosphate + adenine [RHEA:16609]
